Regulon: Sopen06g030780 targets
Species: Solanum pennellii
Database: PlantRegMap
Method: promoter scan with the factor's binding motif, no further support

Genes with the motif in their promoter (591):
Sopen00g010680, Sopen12g019770, Sopen00g004850, Sopen00g005960, Sopen00g001960, Sopen06g009240, Sopen12g024800, Sopen00g010280, Sopen00g013560, Sopen01g015160, Sopen00g008070, Sopen00g012900, Sopen00g007750, Sopen01g010100, Sopen00g001180, Sopen00g014380, Sopen07g002110, Sopen00g006220, Sopen03g023880, Sopen00g001150, Sopen04g010280, Sopen00g010170, Sopen00g004040, Sopen00g002200, Sopen00g014000,
Sopen00g004490, Sopen07g028090, Sopen02g008310, Sopen00g006400, Sopen00g010840, Sopen11g001660, Sopen01g022390, Sopen00g010160, Sopen00g002630, Sopen00g006080, Sopen00g005680, Sopen05g013450, Sopen00g003890, Sopen09g028010, Sopen04g019880, Sopen00g011760, Sopen00g010620, Sopen00g009520, Sopen00g011330, Sopen04g016130, Sopen04g010290, Sopen01g014540, Sopen12g015530, Sopen00g006550, Sopen00g008900,
Sopen09g010100, Sopen04g023070, Sopen02g006980, Sopen10g022610, Sopen00g012100, Sopen00g013650, Sopen00g002070, Sopen02g008200, Sopen00g011900, Sopen12g012180, Sopen10g016910, Sopen02g002530, Sopen00g009680, Sopen00g011570, Sopen02g005570, Sopen00g001130, Sopen04g010270, Sopen08g031550, Sopen00g007270, Sopen00g006050, Sopen00g011400, Sopen05g013700, Sopen12g015500, Sopen12g012260, Sopen12g009490,
Sopen00g007420, Sopen00g011560, Sopen00g009160, Sopen00g012920, Sopen00g012460, Sopen00g013280, Sopen06g004890, Sopen00g006890, Sopen10g007790, Sopen00g011460, Sopen00g001450, Sopen00g008490, Sopen00g004790, Sopen00g012320, Sopen00g012590, Sopen11g018340, Sopen08g011470, Sopen00g012130, Sopen02g007220, Sopen00g001320, Sopen02g002510, Sopen00g004470, Sopen02g001500, Sopen00g004940, Sopen00g003530,
Sopen12g034880, Sopen00g002450, Sopen00g011110, Sopen00g010960, Sopen03g031060, Sopen00g012240, Sopen01g005800, Sopen05g026050, Sopen09g010080, Sopen03g007440, Sopen00g010530, Sopen00g012090, Sopen00g001950, Sopen10g012950, Sopen09g012320, Sopen00g012150, Sopen11g007000, Sopen12g001850, Sopen00g007550, Sopen00g001170, Sopen04g016700, Sopen00g006850, Sopen00g008340, Sopen00g002100, Sopen00g010690,
Sopen00g004870, Sopen00g001370, Sopen11g013410, Sopen00g001940, Sopen01g031310, Sopen06g010010, Sopen00g004340, Sopen10g009850, Sopen00g011100, Sopen00g009140, Sopen00g007640, Sopen07g024850, Sopen00g005710, Sopen01g029840, Sopen00g012200, Sopen00g004520, Sopen01g015120, Sopen09g020530, Sopen07g022350, Sopen10g006160, Sopen06g009290, Sopen02g002470, Sopen06g011760, Sopen06g025940, Sopen02g005590,
Sopen09g017540, Sopen01g050150, Sopen00g012260, Sopen00g002590, Sopen04g035750, Sopen00g006930, Sopen06g007060, Sopen00g012770, Sopen02g002460, Sopen00g006040, Sopen00g011260, Sopen06g016700, Sopen00g002180, Sopen04g031560, Sopen00g012480, Sopen10g010630, Sopen00g009530, Sopen05g031160, Sopen09g012220, Sopen06g009280, Sopen09g010050, Sopen00g011070, Sopen02g007040, Sopen00g003840, Sopen00g002800,
Sopen00g001810, Sopen07g016480, Sopen04g010300, Sopen00g011010, Sopen00g002020, Sopen03g025150, Sopen00g002500, Sopen00g001280, Sopen00g002140, Sopen02g028000, Sopen12g012200, Sopen03g035700, Sopen09g020520, Sopen00g010820, Sopen02g024720, Sopen00g002040, Sopen02g038250, Sopen00g004510, Sopen04g005220, Sopen04g009570, Sopen12g017680, Sopen02g002500, Sopen02g002480, Sopen00g002490, Sopen04g024070,
Sopen12g011550, Sopen04g016150, Sopen06g015110, Sopen00g007490, Sopen00g014030, Sopen06g016670, Sopen00g006530, Sopen00g007250, Sopen00g011170, Sopen04g010260, Sopen00g010920, Sopen02g027450, Sopen04g010230, Sopen01g051290, Sopen00g010320, Sopen06g007100, Sopen02g007240, Sopen00g001790, Sopen07g018420, Sopen00g001190, Sopen00g012110, Sopen05g008010, Sopen00g010640, Sopen00g007120, Sopen04g005640,
Sopen00g011840, Sopen00g008310, Sopen04g009330, Sopen00g011280, Sopen06g018500, Sopen09g025770, Sopen00g002600, Sopen00g010590, Sopen00g013250, Sopen02g030000, Sopen00g009020, Sopen07g025130, Sopen09g015770, Sopen00g005980, Sopen03g033540, Sopen00g008650, Sopen00g004840, Sopen00g004720, Sopen11g028960, Sopen04g035370, Sopen07g009420, Sopen02g002420, Sopen03g019060, Sopen00g012570, Sopen00g006380,
Sopen02g007230, Sopen00g013290, Sopen00g009570, Sopen10g030240, Sopen12g012190, Sopen02g005020, Sopen03g008780, Sopen07g013180, Sopen00g008870, Sopen00g002250, Sopen00g005400, Sopen00g010070, Sopen05g028860, Sopen00g008880, Sopen12g014420, Sopen00g010210, Sopen00g005770, Sopen02g002430, Sopen01g051800, Sopen08g018820, Sopen00g012530, Sopen00g005450, Sopen06g034040, Sopen06g004950, Sopen04g032900,
Sopen12g024230, Sopen03g004970, Sopen09g010110, Sopen00g014320, Sopen00g008890, Sopen00g002780, Sopen00g001350, Sopen02g005050, Sopen00g011960, Sopen00g007020, Sopen00g001090, Sopen00g004500, Sopen06g005670, Sopen00g003470, Sopen06g007090, Sopen01g029980, Sopen06g009310, Sopen00g007770, Sopen00g004000, Sopen02g007010, Sopen00g003570, Sopen02g005650, Sopen03g030550, Sopen00g001270, Sopen00g014340,
Sopen02g007050, Sopen10g028580, Sopen04g016000, Sopen07g013770, Sopen00g002620, Sopen00g002510, Sopen02g006990, Sopen09g036350, Sopen00g009780, Sopen00g012280, Sopen10g022730, Sopen02g030220, Sopen05g002840, Sopen00g004400, Sopen00g010950, Sopen00g011520, Sopen00g011160, Sopen00g008320, Sopen00g004970, Sopen02g037070, Sopen11g017020, Sopen01g024580, Sopen06g007530, Sopen00g003850, Sopen00g012360,
Sopen04g010250, Sopen06g034670, Sopen03g036000, Sopen00g004020, Sopen06g013350, Sopen00g008910, Sopen01g016740, Sopen00g009300, Sopen02g020230, Sopen00g011940, Sopen00g011740, Sopen07g018810, Sopen08g015620, Sopen00g001600, Sopen11g030520, Sopen02g006950, Sopen00g001550, Sopen00g001390, Sopen00g006370, Sopen00g008770, Sopen02g007270, Sopen06g031280, Sopen06g009260, Sopen05g031480, Sopen01g018220,
Sopen00g006990, Sopen02g034680, Sopen02g018220, Sopen00g007470, Sopen01g044660, Sopen03g025090, Sopen01g011610, Sopen00g008300, Sopen00g002150, Sopen00g010540, Sopen11g018000, Sopen00g010750, Sopen02g024300, Sopen00g012310, Sopen00g011230, Sopen00g003800, Sopen00g011140, Sopen00g001200, Sopen02g033150, Sopen00g010340, Sopen02g001320, Sopen00g012690, Sopen00g003780, Sopen06g002480, Sopen00g002460,
Sopen10g021380, Sopen00g002120, Sopen01g024000, Sopen04g015990, Sopen00g008590, Sopen00g002110, Sopen00g001300, Sopen00g002280, Sopen00g002030, Sopen08g030250, Sopen08g028380, Sopen05g013570, Sopen04g013260, Sopen00g005520, Sopen05g009340, Sopen00g011060, Sopen07g010150, Sopen08g004580, Sopen03g021560, Sopen00g008940, Sopen04g011810, Sopen00g007340, Sopen00g014370, Sopen00g008800, Sopen00g009030,
Sopen12g021140, Sopen00g005950, Sopen00g012800, Sopen00g008660, Sopen10g024360, Sopen00g011220, Sopen01g020030, Sopen11g008740, Sopen06g009250, Sopen02g008180, Sopen03g019070, Sopen05g034180, Sopen11g019150, Sopen05g019520, Sopen09g027450, Sopen11g015890, Sopen00g011310, Sopen01g029580, Sopen00g003480, Sopen02g003900, Sopen02g008650, Sopen06g009300, Sopen00g014330, Sopen00g010290, Sopen00g012470,
Sopen00g001290, Sopen05g029640, Sopen00g001580, Sopen00g007330, Sopen04g010220, Sopen00g001670, Sopen03g031970, Sopen11g008570, Sopen04g026970, Sopen01g018520, Sopen08g007160, Sopen09g025660, Sopen00g013640, Sopen10g021650, Sopen00g005670, Sopen00g006090, Sopen00g009920, Sopen00g009480, Sopen00g002580, Sopen00g007170, Sopen02g005580, Sopen07g013110, Sopen00g006160, Sopen12g012980, Sopen00g003450,
Sopen02g002450, Sopen00g012020, Sopen00g009080, Sopen00g011270, Sopen04g028440, Sopen01g039420, Sopen08g028400, Sopen12g012970, Sopen08g003760, Sopen02g005600, Sopen00g005570, Sopen01g047410, Sopen09g023020, Sopen00g002010, Sopen00g001360, Sopen00g008440, Sopen09g005800, Sopen02g026340, Sopen00g002480, Sopen05g022220, Sopen00g010730, Sopen10g005810, Sopen04g004460, Sopen00g012180, Sopen01g015830,
Sopen00g008210, Sopen00g011120, Sopen00g010490, Sopen02g008160, Sopen11g009340, Sopen04g030940, Sopen00g005480, Sopen02g024250, Sopen00g012170, Sopen00g001340, Sopen00g007660, Sopen02g006960, Sopen08g005460, Sopen04g002410, Sopen02g002490, Sopen00g010780, Sopen00g013000, Sopen00g006670, Sopen00g001590, Sopen05g027420, Sopen02g002660, Sopen00g010460, Sopen00g001240, Sopen00g003490, Sopen00g011920,
Sopen05g009450, Sopen07g018740, Sopen00g009210, Sopen01g010920, Sopen00g004780, Sopen00g004390, Sopen09g014190, Sopen02g007030, Sopen00g002440, Sopen00g011640, Sopen00g010570, Sopen09g036110, Sopen02g002440, Sopen00g011200, Sopen03g019040, Sopen02g031430, Sopen05g005180, Sopen00g007760, Sopen00g012680, Sopen09g008610, Sopen00g006980, Sopen08g014570, Sopen00g010240, Sopen00g011300, Sopen08g025140,
Sopen02g005620, Sopen03g041020, Sopen03g012950, Sopen00g010740, Sopen00g012060, Sopen11g009480, Sopen05g021580, Sopen04g033240, Sopen01g033870, Sopen05g028490, Sopen05g019790, Sopen00g011870, Sopen00g001260, Sopen00g002130, Sopen02g005030, Sopen00g002080, Sopen11g030070, Sopen02g023400, Sopen00g011500, Sopen04g022650, Sopen01g030750, Sopen00g005190, Sopen12g026400, Sopen00g007870, Sopen00g010300,
Sopen02g002680, Sopen00g013240, Sopen06g019690, Sopen00g007480, Sopen00g002610, Sopen09g002380, Sopen06g012700, Sopen03g031200, Sopen02g008190, Sopen00g005080, Sopen00g011240, Sopen00g002190, Sopen04g016160, Sopen02g007020, Sopen00g011610, Sopen11g030110, Sopen09g022560, Sopen00g008410, Sopen00g007610, Sopen00g006330, Sopen05g004590, Sopen00g012610, Sopen00g001250, Sopen04g020660, Sopen00g003880,
Sopen00g008540, Sopen00g008860, Sopen00g012940, Sopen00g002920, Sopen00g008060, Sopen00g001460, Sopen00g005200, Sopen00g009110, Sopen12g018810, Sopen02g006970, Sopen02g007060, Sopen05g031120, Sopen06g004880, Sopen06g024870, Sopen00g012140, Sopen07g028190
